Pathway: Glycine, serine and threonine metabolism - Geoglobus ahangari
KEGG pathway gah00260
Organism: Geoglobus ahangari (Prokaryotes > Archaea > Methanobacteriota > Geoglobus)
Derived from the reference map by orthology, which does not show that the pathway is active here.
Class: Metabolism > Amino acid metabolism

Threonine biosynthesis, aspartate => homoserine => threonine (module M00018, partly present)
1. L-Aspartate => 4-Phospho-L-aspartate. ATP + L-Aspartate <=> ADP + 4-Phospho-L-aspartate (R00480, EC 2.7.2.4). Catalysed by aspartate kinase: GAH_01868.
2. 4-Phospho-L-aspartate => L-Aspartate 4-semialdehyde. L-Aspartate 4-semialdehyde + Orthophosphate + NADP+ <=> 4-Phospho-L-aspartate + NADPH + H+ (R02291, EC 1.2.1.11). Catalysed by aspartate-semialdehyde dehydrogenase: GAH_01573.
3. L-Aspartate 4-semialdehyde <=> L-Homoserine. L-Homoserine + NAD+ <=> L-Aspartate 4-semialdehyde + NADH + H+ (R01773, EC 1.1.1.3). Catalysed by homoserine dehydrogenase: GAH_00759. Alternatively: L-Homoserine + NADP+ <=> L-Aspartate 4-semialdehyde + NADPH + H+ (R01775, EC 1.1.1.3). Catalysed by homoserine dehydrogenase: GAH_00759.
4. L-Homoserine => O-Phospho-L-homoserine. Reaction R01771. No gene is listed for this step.
5. O-Phospho-L-homoserine => L-Threonine. O-Phospho-L-homoserine + H2O <=> L-Threonine + Orthophosphate (R01466, EC 4.2.3.1). Catalysed by threonine synthase: GAH_00001, GAH_01145.

Serine biosynthesis, glycerate-3P => serine (module M00020, partly present)
1. 3-Phospho-D-glycerate <=> 3-Phosphonooxypyruvate. 3-Phospho-D-glycerate + NAD+ <=> 3-Phosphonooxypyruvate + NADH + H+ (R01513, EC 1.1.1.95). Catalysed by D-3-phosphoglycerate dehydrogenase / 2-oxoglutarate reductase: GAH_01765.
2. 3-Phosphonooxypyruvate <=> O-Phospho-L-serine. Reaction R04173. No gene is listed for this step.
3. O-Phospho-L-serine => L-Serine. O-Phospho-L-serine + H2O <=> L-Serine + Orthophosphate (R00582, EC 3.1.3.3). Catalysed by phosphoserine phosphatase: GAH_00536.

Further reactions
Glycine <=> L-Serine. 5,10-Methylenetetrahydrofolate + Glycine + H2O <=> Tetrahydrofolate + L-Serine (R00945, EC 2.1.2.1). Catalysed by glycine hydroxymethyltransferase: GAH_00806.
L-Serine => Pyruvate. L-Serine <=> Pyruvate + Ammonia (R00220, EC 4.3.1.19). Catalysed by threonine dehydratase: GAH_00621.
L-Threonine => 2-Oxobutanoate. L-Threonine <=> 2-Oxobutanoate + Ammonia (R00996, EC 4.3.1.19). Catalysed by threonine dehydratase: GAH_00621.
L-Serine => L-Tryptophan. L-Serine + Indoleglycerol phosphate <=> L-Tryptophan + D-Glyceraldehyde 3-phosphate + H2O (R02722, EC 4.2.1.20). Catalysed by tryptophan synthase alpha chain: GAH_01790; tryptophan synthase beta chain: GAH_01789; tryptophan synthase beta chain: GAH_01226.
2-Phospho-D-glycerate <=> 3-Phospho-D-glycerate (R01518, EC 5.4.2.12). Catalysed by 2,3-bisphosphoglycerate-independent phosphoglycerate mutase: GAH_00739, GAH_01116.
